Cytoskeleton in muscle cells - Sitophilus oryzae (rice weevil)
KEGG pathway soy04820
Organism: Sitophilus oryzae (rice weevil) (Eukaryotes > Animals > Insects > Coleoptera)
Genes are placed on KEGG's reference pathway by orthology. The organism may not use every step.
Class: Cellular Processes > Cell motility

[Genes]
115888604: collagen alpha-2(IX) chain-like [K08131]
115878799: cartilage oligomeric matrix protein-like [K04659]
115890640: LOW QUALITY PROTEIN: cartilage oligomeric matrix protein-like [K04659]
115886065: fibrillin-2-like isoform X1 [K23342]
Col4a1 (115880658): collagen alpha-2(IV) chain isoform X1 [K06237]
vkg (115880659): collagen alpha-5(IV) chain [K06237]
115884053: fibrillin-2-like isoform X1 [K17307]
115887167: fibulin-1-like [K17307]
115874562: nidogen-1 isoform X1 [K06826]
115876709: syndecan [K16336]
115876692: agrin-like isoform X1 [K06254]
115886323: laminin subunit alpha-1-like [K05637]
mys (115881443): integrin beta-PS isoform X1 [K05719]
115879260: integrin beta-nu-like isoform X1 [K06493]
rhea (115884896): talin-2 isoform X1 [K06271]
115877110: vinculin isoform X1 [K05700]
115877832: actin, muscle [K05692]
115878558: actin-5C [K05692]
115879902: actin, muscle-like [K05692]
115890641: dystroglycan [K06265]
115891823: epsilon-sarcoglycan isoform X1 [K27061]
115884443: beta-sarcoglycan [K12566]
115891494: zeta-sarcoglycan [K12563]
115887478: sarcospan [K22194]
115877823: beta-1-syntrophin [K24064]
115879239: sodium/potassium-transporting ATPase subunit alpha-like [K01539; EC 7.2.2.13]
Atpalpha (115888078): sodium/potassium-transporting ATPase subunit alpha isoform X1 [K01539; EC 7.2.2.13]
115876305: sodium/potassium-transporting ATPase subunit beta-1 [K01540]
115876825: sodium/potassium-transporting ATPase subunit beta-2 isoform X1 [K01540]
115876838: sodium/potassium-transporting ATPase subunit beta-2-like [K01540]
115879730: spectrin alpha chain isoform X1 [K06114]
kst (115880798): spectrin beta chain, non-erythrocytic 2 isoform X1 [K06115]
beta-Spec (115888107): spectrin beta chain isoform X1 [K06115]
Mlp84B (115875333): muscle LIM protein Mlp84B isoform X1 [K09377]
Mhc (115879450): myosin heavy chain, muscle isoform X1 [K17751]
zip (115881775): myosin heavy chain, non-muscle isoform X1 [K10352]
115881969: LOW QUALITY PROTEIN: troponin T, skeletal muscle-like [K12046]
115882040: troponin T-like [K12046]
115879692: tropomyosin isoform X1 [K10373]
115890851: tropomyosin-1 isoform X1 [K10373]
115879935: titin isoform X1 [K12567; EC 2.7.11.1]
cpa (115884956): F-actin-capping protein subunit alpha [K10364]
cpb (115879216): F-actin-capping protein subunit beta [K10365]
115877486: PDZ and LIM domain protein Zasp-like isoform X1 [K19867]
115891203: tropomodulin-1-like isoform X1 [K10370]
115878539: formin-like protein isoform X1 [K23957]
115878459: inverted formin-2 [K23958]
DAAM (115886372): disheveled-associated activator of morphogenesis 1 isoform X1 [K04512]
dia (115888011): protein diaphanous [K05745]
capu (115880575): formin-2 [K02184]
115875642: enolase-like [K01689; EC 4.2.1.11]
Eno (115878089): enolase [K01689; EC 4.2.1.11]
115877118: ankyrin-3-like isoform X1 [K09255]
115874791: AMP deaminase 2 isoform X1 [K01490; EC 3.5.4.6]
Tmem43 (115889488): transmembrane protein 43 homolog [K27488]
LBR (115879795): delta(14)-sterol reductase TM7SF2 [K19532; EC 1.3.1.70]
115877075: lamin Dm0-like [K07611]
